Oxidative phosphorylation in Nicotiana attenuata

Class: Energy metabolism. Proteins placed by automatic annotation (unreviewed entries).

Member: cytochrome-c oxidase (EC 7.1.1.9). Genes: COX1_1 (A4A49_24113, A0A314KJG7), COX1_0 (A4A49_63895, A0A314LB51), COX1_2 (A4A49_63974, A0A314LBA2)
  4 Fe(II)-[cytochrome c] + O2 + 8 H(+)(in) = 4 Fe(III)-[cytochrome c] + 2 H2O + 4 H(+)(out) [RHEA:11436]
